KBase model GCF_001660045.1: Phenylalanine metabolism
Organism: Streptomyces parvulus
7 reactions and 20 genes.
The model file names no subsystems; reactions are grouped by the subsystem or pathway that their identifiers have in BiGG, VMH, KEGG or MetaCyc, so a group may be only a fragment of its pathway.

reaction | equation | compartment | EC | gene rule | PMID
rxn01843_c0: 2-phenylacetamide amidohydrolase | H2O + H+ + 2-Phenylacetamide <-> NH3 + PACT | cytosol | 3.5.1.4 | Spa2297_RS16920 and Spa2297_RS17305 and Spa2297_RS26765 and Spa2297_RS05490 and Spa2297_RS26750 | -
rxn01842_c0: Phenylacetate:CoA ligase | ATP + CoA + PACT -> PPi + AMP + 2 H+ + Phenylacetyl-CoA | cytosol | 6.2.1.30 | paaK | -
rxn00497_c0: L-phenylalanine carboxy-lyase (phenylethylamine-forming) | L-Phenylalanine + H+ -> CO2 + Phenethylamine | cytosol | 4.1.1.28, 4.1.1.53 | Spa2297_RS02925 | -
rxn04750_c0: (S)-3-hydroxyacyl-CoA:NAD+ oxidoreductase | NAD + 4 H+ + (3S)-3-Hydroxyadipyl-CoA <-> NADH + 3-Oxoadipyl-CoA | cytosol | 1.1.1.157, 1.1.1.35 | Spa2297_RS22755 and Spa2297_RS32700 and Spa2297_RS25335 and Spa2297_RS03260 and Spa2297_RS06120 and Spa2297_RS28035 and Spa2297_RS26945 and Spa2297_RS03255 | -
rxn00540_c0: 4-hydroxy-2-oxopentanoate pyruvate-lyase (acetaldehyde-forming) | Pyruvate + Acetaldehyde <-> 4-Hydroxy-2-oxovalerate | cytosol | 4.1.3.39 | dmpG | -
rxn00493_c0: L-Phenylalanine:2-oxoglutarate aminotransferase | 2-Oxoglutarate + L-Phenylalanine <-> L-Glutamate + Phenylpyruvate | cytosol | 2.6.1.1, 2.6.1.5, 2.6.1.57 | hisC and Spa2297_RS08375 and hisC | -
rxn00999_c0: Phenylpyruvate:oxygen oxidoreductase (hydroxylating,decarboxylating) | O2 + Phenylpyruvate -> CO2 + 2-Hydroxyphenylacetate | cytosol | 1.13.11.27 | hppD and hppD and Spa2297_RS27675 and hppD and hppD | -

Genes: Spa2297_RS16920, Spa2297_RS17305, Spa2297_RS26765, Spa2297_RS05490, Spa2297_RS26750, hppD, Spa2297_RS27675, paaK, Spa2297_RS02925, Spa2297_RS22755, Spa2297_RS32700, Spa2297_RS25335, Spa2297_RS03260, Spa2297_RS06120, Spa2297_RS28035, Spa2297_RS26945, Spa2297_RS03255, dmpG, hisC, Spa2297_RS08375